RNA processing > organelle machinery > RNA modification > C-to-U RNA editing > PPR-type RNA editing factor activities > RNA editing factor (DYW7)
Beta vulgaris subsp. vulgaris, MapMan bin assignment (MapMan store resource 534)

Identifier: 16.6.2.2.4.32
Parent bin: RNA processing > organelle machinery > RNA modification > C-to-U RNA editing > PPR-type RNA editing factor activities

Genes assigned to this bin (1):
- bv1_006660_uxgf
